MapMan bin: RNA processing > organelle machinery > pre-mRNA splicing > mitochondrial RNA splicing > group-II intron splicing > splicing factor (mCSF)
Species: Schrenkiella parvula
Database: MapMan bin assignment (PLAZA 5.0)
Identifier: 16.11.4.2.1.8
Parent bin: RNA processing > organelle machinery > pre-mRNA splicing > mitochondrial RNA splicing > group-II intron splicing

Genes assigned to this bin (2):
- Sp6g00300
- Sp6g16860
